Thiamine biosynthesis in Megamonas hypermegale NCTC10570

Genome GCF_900187035.1 (Negativicutes); 7 of 11 orthologous groups present.

- ThiC, 4-amino-2-methyl-5-hydroxymethylpyrimidine (HMP) synthase ThiC (COG0422; EC 4.1.99.17): CKV65_RS08325 (WP_027890183.1, 434 aa)
  5-amino-1-(5-phospho-beta-D-ribosyl)imidazole + S-adenosyl-L-methionine = 4-amino-2-methyl-5-(phosphooxymethyl)pyrimidine + CO + 5'-deoxyadenosine + formate + L-methionine + 3 H(+)
- ThiD, Hydroxymethylpyrimidine/phosphomethylpyrimidine kinase (COG0351; EC 2.7.1.49;EC 2.7.4.7): CKV65_RS06385 (WP_036254520.1, 266 aa), CKV65_RS09640 (WP_027889120.1, 259 aa)
  4-amino-5-hydroxymethyl-2-methylpyrimidine + ATP = 4-amino-2-methyl-5-(phosphooxymethyl)pyrimidine + ADP + H(+); 4-amino-2-methyl-5-(phosphooxymethyl)pyrimidine + ATP = 4-amino-2-methyl-5-(diphosphooxymethyl)pyrimidine + ADP
- ThiS, Sulfur carrier protein ThiS (COG2104): CKV65_RS04725 (WP_027890805.1, 65 aa)
- ThiE, Thiamine monophosphate synthase (COG0352; EC 2.5.1.3): CKV65_RS07690 (WP_027890232.1, 215 aa)
  (1) 2-[(2R,5Z)-2-carboxy-4-methylthiazol-5(2H)-ylidene]ethyl phosphate + 4-amino-2-methyl-5-(diphosphooxymethyl)pyrimidine + 2 H(+) = thiamine phosphate + CO2 + diphosphate. (2) 2-(2-carboxy-4-methylthiazol-5-yl)ethyl phosphate + 4-amino-2-methyl-5-(diphosphooxymethyl)pyrimidine + 2 H(+) = thiamine phosphate + CO2 + diphosphate. (3) 4-methyl-5-(2-phosphooxyethyl)-thiazole + 4-amino-2-methyl-5-(diphosphooxymethyl)pyrimidine + H(+) = thiamine phosphate + diphosphate
- ThiG, Thiazole synthase ThiGH, ThiG subunit (COG2022; EC 2.8.1.10): CKV65_RS04735 (WP_087386022.1, 258 aa)
  [ThiS sulfur-carrier protein]-C-terminal-Gly-aminoethanethioate + 2-iminoacetate + 1-deoxy-D-xylulose 5-phosphate = [ThiS sulfur-carrier protein]-C-terminal Gly-Gly + 2-[(2R,5Z)-2-carboxy-4-methylthiazol-5(2H)-ylidene]ethyl phosphate + 2 H2O + H(+)
- ThiH, 2-iminoacetate synthase ThiH (COG1060; EC 4.1.99.19): CKV65_RS03625 (WP_027889620.1, 343 aa), CKV65_RS03630 (WP_027889619.1, 360 aa), CKV65_RS03635 (WP_036254422.1, 364 aa), CKV65_RS04740 (WP_036254970.1, 404 aa), CKV65_RS07510 (WP_027890627.1, 472 aa)
  L-tyrosine + S-adenosyl-L-methionine + NADPH = 2-iminoacetate + 4-methylphenol + 5'-deoxyadenosine + L-methionine + NADP(+)
- ThiN, Thiamine pyrophosphokinase (COG1564; EC 2.7.6.2): CKV65_RS03745 (WP_027889596.1, 238 aa)
  thiamine + ATP = thiamine diphosphate + AMP + H(+)
Not found in this genome: ThiI (COG0301), ThiL (COG0611), ThiM (COG2145), ThiR (COG1992)
